Trehalose biosynthesis in Allocatelliglobosispora scoriae

Class: Glycan biosynthesis. Proteins placed by automatic annotation (unreviewed entries).

Member: trehalose-phosphatase (EC 3.1.3.12). Genes: F4553_006099 (A0A841BYB9)
  alpha,alpha-trehalose 6-phosphate + H2O = alpha,alpha-trehalose + phosphate [RHEA:23420]
